Oxidative Phosphorylation in Domibacillus enclensis NIO 1016
Subsystem of EMBL GEMs Domibacillus enclensis NIO 1016, a genome-scale metabolic model of Domibacillus enclensis NIO 1016. It holds 14 reactions and 17 genes.
The model file names no subsystems; reactions are grouped by the subsystem or pathway that their identifiers have in BiGG, VMH, KEGG or MetaCyc, so a group may be only a fragment of its pathway.

reaction | equation | compartment | EC | gene rule | PMID
CA2abc: Calcium transport via ABC system | ATP [cytosol] + H2O [cytosol] + Calcium [extracellular space] => ADP [cytosol] + Calcium [cytosol] + H+ [cytosol] + Phosphate [cytosol] | several | 3.6.3.8 | WP_045850285.1 | -
G3PD5: Glycerol-3-phosphate dehydrogenase (ubiquinone-8) | Glycerol 3-phosphate + Ubiquinone-8 => Dihydroxyacetone phosphate + Ubiquinol-8 | cytosol | - | WP_045849959.1 | -
G3PD6: Glycerol-3-phosphate dehydrogenase (menaquinone-8) | Glycerol 3-phosphate + Menaquinone 8 => Dihydroxyacetone phosphate + Menaquinol 8 | cytosol | - | WP_045849959.1 | -
G3PD7: Glycerol-3-phosphate dehydrogenase (demethylmenaquinone-8) | 2-Demethylmenaquinone 8 + Glycerol 3-phosphate => 2-Demethylmenaquinol 8 + Dihydroxyacetone phosphate | cytosol | 1.1.99.5 | WP_045849959.1 | -
GLCDpp: Glucose dehydrogenase (ubiquinone-8 as acceptor) (periplasm) | Ubiquinone-8 [cytosol] + D-Glucose [periplasm] + H2O [periplasm] => Ubiquinol-8 [cytosol] + D-Gluconate [periplasm] + H+ [periplasm] | several | - | WP_045849005.1 | -
L_LACD2: L-Lactate dehydrogenase (ubiquinone) | L-Lactate + Ubiquinone-8 => Pyruvate + Ubiquinol-8 | cytosol | 1.1.2.3 | WP_045851937.1 and WP_045851938.1 and WP_045851939.1 | -
L_LACD3: L-Lactate dehydrogenase (menaquinone) | L-Lactate + Menaquinone 8 => Menaquinol 8 + Pyruvate | cytosol | 1.1.2.3 | WP_045851937.1 and WP_045851938.1 and WP_045851939.1 | -
NADH10: NADH dehydrogenase (menaquinone-8 & 0 protons) | H+ + Menaquinone 8 + NADH => Menaquinol 8 + NAD+ | cytosol | - | WP_045849267.1 | -
NADPHQR2: NADPH Quinone Reductase (Ubiquinone-8) | H+ + NADPH + Ubiquinone-8 => NADP+ + Ubiquinol-8 | cytosol | - | WP_045851896.1 | -
NADPHQR3: NADPH Quinone Reductase (Menaquinone-8) | H+ + Menaquinone 8 + NADPH => Menaquinol 8 + NADP+ | cytosol | - | WP_045849267.1 | -
NADTRHD: NAD transhydrogenase | NAD+ + NADPH => NADH + NADP+ | cytosol | 1.6.1.3 | WP_045851687.1 | -
NTRIR2x: Nitrite Reductase (NADH) | 5 H+ + 3 NADH + Nitrite => 2 H2O + 3 NAD+ + Ammonium | cytosol | 1.7.1.4 | WP_045850435.1 and WP_045850436.1 | -
QRr | H+ + NADPH + Ubiquinone => NADP+ + Ubiquinol | cytosol | - | WP_045851894.1 | -
TRDR: Thioredoxin reductase (NADPH) | H+ + NADPH + Oxidized thioredoxin => NADP+ + Reduced thioredoxin | cytosol | 1.8.1.9 | WP_045850339.1 or WP_045850407.1 or WP_045851251.1 or WP_045851405.1 or WP_045851687.1 or WP_045852416.1 | -

Genes: WP_045850285.1, WP_045849959.1, WP_045849005.1, WP_045851937.1, WP_045851938.1, WP_045851939.1, WP_045849267.1, WP_045851896.1, WP_045851687.1, WP_045850435.1, WP_045850436.1, WP_045851894.1, WP_045850339.1, WP_045850407.1, WP_045851251.1, WP_045851405.1, WP_045852416.1